Organism: Oecophyllibacter saccharovorans. Proteins placed by automatic annotation (unreviewed entries).

Sub-pathway: (S)-malate from fumarate
Step 1 of 1: fumarate hydratase (EC 4.2.1.2). Genes: fumC (E3202_07410, A0A506ULU1)
  (S)-malate = fumarate + H2O [RHEA:12460]

Pathway: tricarboxylic acid cycle (carbohydrate metabolism) in Oecophyllibacter saccharovorans.
